FMN biosynthesis in Corchorus capsularis

Class: Cofactor biosynthesis. Proteins placed by automatic annotation (unreviewed entries).

Other members. Genes: CCACVL1_15574 (A0A1R3I1S6), CCACVL1_04027 (A0A1R3JVM2)
